Organism: Winogradskyella flava. Proteins placed by automatic annotation (unreviewed entries).

Member: alpha,alpha-trehalose-phosphate synthase (UDP-forming) (EC 2.4.1.15). Genes: H7F21_17070 (A0A842IUH9)
  D-glucose 6-phosphate + UDP-alpha-D-glucose = alpha,alpha-trehalose 6-phosphate + UDP + H(+) [RHEA:18889]

Pathway: trehalose biosynthesis (glycan biosynthesis) in Winogradskyella flava.
